Organism: Paramylibacter kogurei. Proteins placed by automatic annotation (unreviewed entries).

Member: glucuronate isomerase (EC 5.3.1.12). Genes: uxaC (BFP76_06095, A0A2G5K5C6)
  D-glucuronate = D-fructuronate [RHEA:13049]
  aldehydo-D-galacturonate = keto-D-tagaturonate [RHEA:27702]
Member: mannonate dehydratase (EC 4.2.1.8). Genes: uxuA (BFP76_06115, A0A2G5K7B9)
  D-mannonate = 2-dehydro-3-deoxy-D-gluconate + H2O [RHEA:20097]

Pathway: pentose and glucuronate interconversion (carbohydrate metabolism) in Paramylibacter kogurei.
